Organism: Tichodroma muraria. Proteins placed by automatic annotation (unreviewed entries).

Member: carnitine O-palmitoyltransferase (EC 2.3.1.21); carnitine O-octanoyltransferase (EC 2.3.1.137). Genes: Cpt2 (TICMUR_R01197, A0A850ZAQ5)
  (R)-carnitine + hexadecanoyl-CoA = O-hexadecanoyl-(R)-carnitine + CoA [RHEA:12661]
  octanoyl-CoA + (R)-carnitine = O-octanoyl-(R)-carnitine + CoA [RHEA:17177]
  4,8-dimethylnonanoyl-CoA + (R)-carnitine = O-4,8-dimethylnonanoyl-(R)-carnitine + CoA [RHEA:44860]
  (9Z)-tetradecenoyl-CoA + (R)-carnitine = O-(9Z)-tetradecenoyl-(R)-carnitine + CoA [RHEA:44848]
  eicosanoyl-CoA + (R)-carnitine = O-eicosanoyl-(R)-carnitine + CoA [RHEA:44844]
  dodecanoyl-CoA + (R)-carnitine = O-dodecanoyl-R-carnitine + CoA [RHEA:40279]
  tetradecanoyl-CoA + (R)-carnitine = O-tetradecanoyl-(R)-carnitine + CoA [RHEA:44832]
  (R)-carnitine + (9Z)-octadecenoyl-CoA = O-(9Z)-octadecenoyl-(R)-carnitine + CoA [RHEA:44856]
  (5Z)-tetradecenoyl-CoA + (R)-carnitine = O-(5Z)-tetradecenoyl-(R)-carnitine + CoA [RHEA:44852]
  decanoyl-CoA + (R)-carnitine = O-decanoyl-(R)-carnitine + CoA [RHEA:44828]
  (R)-carnitine + octadecanoyl-CoA = O-octadecanoyl-(R)-carnitine + CoA [RHEA:44840]
Member: carnitine O-palmitoyltransferase (EC 2.3.1.21). Genes: Cpt1b (TICMUR_R07002, A0A850YTM9)
  (R)-carnitine + hexadecanoyl-CoA = O-hexadecanoyl-(R)-carnitine + CoA [RHEA:12661]
  4,8-dimethylnonanoyl-CoA + (R)-carnitine = O-4,8-dimethylnonanoyl-(R)-carnitine + CoA [RHEA:44860]

Pathway: fatty acid beta-oxidation (lipid metabolism) in Tichodroma muraria.
